Protein modification > cysteine disulfide formation > apoplast
Sequoiadendron giganteum, MapMan bin assignment (PLAZA 5.0)

Identifier: 18.12.4
Parent bin: Protein modification > cysteine disulfide formation
Child terms with annotated genes: Protein modification > cysteine disulfide formation > apoplast > atypical quiescin sulfhydryl oxidase (QSOX) (2)

Protein modification > cysteine disulfide formation > apoplast > atypical quiescin sulfhydryl oxidase (QSOX) (2):
SEGI_30172, SEGI_01615
